EMBL GEMs Eubacterium aggregans SR12: Glyoxylate and dicarboxylate metabolism
Organism: Eubacterium aggregans SR12
4 reactions and 3 genes.
The model file names no subsystems; reactions are grouped by the subsystem or pathway that their identifiers have in BiGG, VMH, KEGG or MetaCyc, so a group may be only a fragment of its pathway.

1. Glycolate oxidase (GLYCTO1), EC 1.1.3.15
   Glycolate + O2 → Glyoxylate + Hydrogen peroxide  (cytosol)
   Genes: WP_090305412.1 or WP_090305432.1

2. Glyoxylate dehydrogenase (GLXO3r), EC 1.2.3.5
   Glyoxylate + H2O + O2 → H+ + Hydrogen peroxide + Oxalate  (cytosol)

3. Serine-glyoxilate aminotransferase (SPT_syn), EC 2.6.1.45
   Glyoxylate + L-Serine ⇌ Glycine + Hydroxypyruvate  (cytosol)

4. Glycine oxidase (GLYO1), EC 1.4.3.19, 1.4.3.3
   Glycine + H2O + O2 → Glyoxylate + Hydrogen peroxide + Ammonium  (cytosol)
   Genes: WP_090309669.1

Genes: WP_090305412.1, WP_090305432.1, WP_090309669.1